Pathway: Methane metabolism - Xanthomonas arboricola
KEGG pathway xar00680
Organism: Xanthomonas arboricola (Prokaryotes > Bacteria > other Gammaproteobacteria > Xanthomonas)
Derived from the reference map by orthology, which does not show that the pathway is active here.
Class: Metabolism > Energy metabolism

Serine biosynthesis, glycerate-3P => serine (module M00020, partly present)
1) 3-Phospho-D-glycerate => 3-Phosphonooxypyruvate. 3-Phospho-D-glycerate + NAD+ <=> 3-Phosphonooxypyruvate + NADH + H+ (R01513, EC 1.1.1.95). Catalysed by D-3-phosphoglycerate dehydrogenase / 2-oxoglutarate reductase: XB05_16825, XB05_04350.
2) 3-Phosphonooxypyruvate => O-Phospho-L-serine. O-Phospho-L-serine + 2-Oxoglutarate <=> 3-Phosphonooxypyruvate + L-Glutamate (R04173, EC 2.6.1.52). Catalysed by phosphoserine aminotransferase: XB05_03305.
3) O-Phospho-L-serine => L-Serine. Reaction R00582. No gene is listed for this step.

Further reactions
* Glycine => L-Serine. 5,10-Methylenetetrahydrofolate + Glycine + H2O <=> Tetrahydrofolate + L-Serine (R00945, EC 2.1.2.1). Catalysed by glycine hydroxymethyltransferase: glyA (XB05_12385), glyA (XB05_05110).
* 2-Phospho-D-glycerate <=> Phosphoenolpyruvate. 2-Phospho-D-glycerate <=> Phosphoenolpyruvate + H2O (R00658, EC 4.2.1.11). Catalysed by enolase 1/2/3: eno (XB05_03650).
* Phosphoenolpyruvate => Oxaloacetate. Orthophosphate + Oxaloacetate <=> H2O + Phosphoenolpyruvate + CO2 (R00345, EC 4.1.1.31). Catalysed by phosphoenolpyruvate carboxylase: XB05_20960.
* Oxaloacetate => (S)-Malate. (S)-Malate + NAD+ <=> Oxaloacetate + NADH + H+ (R00342, EC 1.1.1.37). Catalysed by malate dehydrogenase: XB05_21865.
* Acetate <=> Acetyl-CoA. ATP + Acetate + CoA <=> AMP + Diphosphate + Acetyl-CoA (R00235, EC 6.2.1.1). Catalysed by acetyl-CoA synthetase: XB05_15810.
* (2R)-3-Sulfolactate => 3-Sulfopyruvate. (2R)-3-Sulfolactate + NAD+ <=> 3-Sulfopyruvate + NADH + H+ (R07136, EC 1.1.1.37). Catalysed by malate dehydrogenase: XB05_21865.
* Glycerone phosphate <=> D-Fructose 1,6-bisphosphate. D-Fructose 1,6-bisphosphate <=> Glycerone phosphate + D-Glyceraldehyde 3-phosphate (R01068, EC 4.1.2.13). Catalysed by fructose-bisphosphate aldolase, class I: XB05_11285.
* D-Fructose 1,6-bisphosphate => D-Fructose 6-phosphate. D-Fructose 1,6-bisphosphate + H2O <=> D-Fructose 6-phosphate + Orthophosphate (R00762, EC 3.1.3.11). Catalysed by fructose-1,6-bisphosphatase I: XB05_17195.
* D-Fructose 6-phosphate => D-Fructose 1,6-bisphosphate. ATP + D-Fructose 6-phosphate <=> ADP + D-Fructose 1,6-bisphosphate (R00756, EC 2.7.1.11). Catalysed by ATP-dependent phosphofructokinase / diphosphate-dependent phosphofructokinase: XB05_11830.
* Methanol => Formaldehyde. Methanol + 2 Ferricytochrome cL <=> Formaldehyde + 2 Ferrocytochrome cL + 2 H+ (R01146, EC 1.1.2.10). Catalysed by lanthanide-dependent methanol dehydrogenase: XB05_20540.
* L-Serine => 5,10-Methylenetetrahydromethanopterin. L-Serine + 5,6,7,8-Tetrahydromethanopterin <=> 5,10-Methylenetetrahydromethanopterin + Glycine + H2O (R09099, EC 2.1.2.1). Catalysed by glycine hydroxymethyltransferase: glyA.
* 2-Phospho-D-glycerate <=> 3-Phospho-D-glycerate (R01518, EC 5.4.2.11). Catalysed by 2,3-bisphosphoglycerate-dependent phosphoglycerate mutase: gpmA (XB05_09170).
* Pyruvate => Phosphoenolpyruvate. ATP + Pyruvate + H2O <=> AMP + Phosphoenolpyruvate + Orthophosphate (R00199, EC 2.7.9.2). Catalysed by pyruvate, water dikinase: XB05_06150.
* Formaldehyde <=> S-(Hydroxymethyl)glutathione. Glutathione + Formaldehyde <=> S-(Hydroxymethyl)glutathione (R06982, EC 4.4.1.22). Catalysed by S-(hydroxymethyl)glutathione synthase: XB05_12165.
* S-(Hydroxymethyl)glutathione => S-Formylglutathione. S-(Hydroxymethyl)glutathione + NAD+ <=> S-Formylglutathione + NADH + H+ (R06983, EC 1.1.1.284). Catalysed by S-(hydroxymethyl)glutathione dehydrogenase / alcohol dehydrogenase: XB05_20520, XB05_12170.
* S-Formylglutathione => Formate. S-Formylglutathione + H2O <=> Formate + Glutathione (R00527, EC 3.1.2.12). Catalysed by S-formylglutathione hydrolase: XB05_12160.
